Organism: Magnolia biondii
Source: MapMan bin assignment (PLAZA 5.0)

Genes assigned to this bin (12):
MBI02_g29704_MAGBIO, MBI03_g13448_MAGBIO, MBI07_g09578_MAGBIO, MBI19_g14784_MAGBIO, MBI07_g15282_MAGBIO, MBI07_g24338_MAGBIO, MBI05_g14343_MAGBIO, MBI05_g09436_MAGBIO, MBI11_g16098_MAGBIO, MBI08_g40331_MAGBIO, MBI14_g31687_MAGBIO, MBI15_g44393_MAGBIO

MapMan bin: Chromatin organisation > chromatin structure > DNA bending > architectural protein (HMG-B)
Identifier: 12.1.3.1
Parent bin: Chromatin organisation > chromatin structure > DNA bending
